# Coenzyme metabolism > coenzyme A biosynthesis

Organism: Oryza sativa ssp. indica
Source: MapMan bin assignment (PLAZA 5.0)

Coenzyme metabolism > coenzyme A biosynthesis > pantothenate biosynthesis (3):
- OsR498G0307376100.01
- OsR498G0100459000.01
- OsR498G0100459200.01

Coenzyme metabolism > coenzyme A biosynthesis > pantothenate kinase (2):
OsR498G0611822700.01, OsR498G0917852900.01

Coenzyme metabolism > coenzyme A biosynthesis > phosphopantothenoylcysteine synthetase (2):
OsR498G0204165800.01, OsR498G0815302500.01

Coenzyme metabolism > coenzyme A biosynthesis > phosphopantothenoylcysteine decarboxylase (1):
- OsR498G0611791800.01

Coenzyme metabolism > coenzyme A biosynthesis > phosphopantetheine adenylyl transferase (2):
OsR498G0202912700.01 OsR498G0713627600.01

Coenzyme metabolism > coenzyme A biosynthesis > dephospho-coenzyme A kinase (1):
- OsR498G0100944800.01

Identifier: 7.4
Parent bin: Coenzyme metabolism
Child terms with annotated genes: Coenzyme metabolism > coenzyme A biosynthesis > pantothenate biosynthesis (3); Coenzyme metabolism > coenzyme A biosynthesis > pantothenate kinase (2); Coenzyme metabolism > coenzyme A biosynthesis > phosphopantothenoylcysteine synthetase (2); Coenzyme metabolism > coenzyme A biosynthesis > phosphopantothenoylcysteine decarboxylase (1); Coenzyme metabolism > coenzyme A biosynthesis > phosphopantetheine adenylyl transferase (2); Coenzyme metabolism > coenzyme A biosynthesis > dephospho-coenzyme A kinase (1)
